FMN biosynthesis in Streptomyces argyrophylli

Class: Cofactor biosynthesis. Proteins placed by automatic annotation (unreviewed entries).

Sub-pathway: FMN from riboflavin (ATP route)
Step 1 of 1: riboflavin kinase (EC 2.7.1.26); FAD synthase (EC 2.7.7.2). Genes: HKX69_09130 (A0A6M4PGM7)
  riboflavin + ATP = FMN + ADP + H(+) [RHEA:14357]
  FMN + ATP + H(+) = FAD + diphosphate [RHEA:17237]
